MapMan bin: Protein biosynthesis > organelle machinery > translation initiation > initiation factor (IF-1)
Species: Zea mays
Database: MapMan bin assignment (MapMan store resource 537)
Identifier: 17.6.3.2
Parent bin: Protein biosynthesis > organelle machinery > translation initiation

Genes assigned to this bin (2):
- infA (translation initiation factor 1)
- grmzm5g830210
